L-valine degradation in Laribacter hongkongensis HLHK9

Class: Amino-acid degradation. Proteins placed by automatic annotation (unreviewed entries).

Member: 3-hydroxyisobutyrate dehydrogenase (EC 1.1.1.31). Genes: LHK_00220 (C1DAN5)
  3-hydroxy-2-methylpropanoate + NAD(+) = 2-methyl-3-oxopropanoate + NADH + H(+) [RHEA:17681]
